A KEGG organism pathway
Organism: Nostoc punctiforme (Prokaryotes > Bacteria > Cyanobacteriota > Nostoc)
Genes are placed on KEGG's reference pathway by orthology. The organism may not use every step.

Reactions
  Benzoyl phosphate => Benzoate. Benzoyl phosphate + H2O <=> Benzoate + Orthophosphate (R01421, EC 3.6.1.7). Catalysed by acylphosphatase: Npun_F1030.
  4-Hydroxyphenylglyoxylate => 4-Hydroxybenzaldehyde. 4-Hydroxyphenylglyoxylate <=> 4-Hydroxybenzaldehyde + CO2 (R02672, EC 4.1.1.7). Catalysed by benzoylformate decarboxylase: Npun_R2059.
  alpha-Oxo-benzeneacetic acid => Benzaldehyde. alpha-Oxo-benzeneacetic acid <=> Benzaldehyde + CO2 (R01764, EC 4.1.1.7). Catalysed by benzoylformate decarboxylase: Npun_R2059.
  Phenol => 4-Hydroxybenzoate. 4-Hydroxybenzoate <=> Phenol + CO2 (R01238, EC 4.1.1.61). Catalysed by flavin prenyltransferase: Npun_F6223.
  Benzamide => Benzoate. Benzamide + H2O <=> Benzoate + Ammonia (R05590, EC 3.5.1.4). Catalysed by amidase: Npun_R4994.

The pathway described above: Aminobenzoate degradation - Nostoc punctiforme
KEGG pathway npu00627
Class: Metabolism > Xenobiotics biodegradation and metabolism
